Organism: Petunia axillaris
Source: MapMan bin assignment (PLAZA 5.0)

Genes assigned to this bin (13):
Peaxi162Scf00042g00077 Peaxi162Scf00083g00516 Peaxi162Scf00122g02520 Peaxi162Scf00126g00418 Peaxi162Scf00159g00105 Peaxi162Scf00616g00627 Peaxi162Scf00679g00320 Peaxi162Scf00683g00044 Peaxi162Scf00836g00112 Peaxi162Scf00882g00218 Peaxi162Scf00966g00411 Peaxi162Scf01313g00123 Peaxi162Scf01475g00015

MapMan bin: RNA biosynthesis > transcriptional regulation > Homeobox  transcription factor superfamily > transcription factor (WOX)
Identifier: 15.5.3.6
Parent bin: RNA biosynthesis > transcriptional regulation > Homeobox  transcription factor superfamily
